A KEGG organism pathway
Organism: Streptomyces tsukubensis (Prokaryotes > Bacteria > Actinomycetota > Streptomyces)
Projected from a reference pathway through KEGG orthologs, so not all of it need apply to this organism.
Only part of this genome's gene assignments is listed here.

Reactions
* Anthraniloyl-CoA => 2-Methylquinolin-4-ol. Anthraniloyl-CoA + 2 Malonyl-CoA <=> 2-Methylquinolin-4-ol + 3 CO2 + 3 CoA (R12049, EC 2.3.1.-). Catalysed by acyl carrier protein: B7R87_11295.

This pathway is Biosynthesis of various antibiotics - Streptomyces tsukubensis.
KEGG pathway stsu00998
Class: Metabolism > Biosynthesis of other secondary metabolites
